Peptidoglycan biosynthesis in Vibrio aerogenes CECT 7868

Class: Cell wall biogenesis. Proteins placed by automatic annotation (unreviewed entries).

Member: D-alanine--D-alanine ligase (EC 6.3.2.4). Genes: ddl_2 (VA7868_03005, A0A1M5ZPE0)
  2 D-alanine + ATP = D-alanyl-D-alanine + ADP + phosphate + H(+) [RHEA:11224]
Member: UDP-N-acetylmuramate dehydrogenase (EC 1.3.1.98). Genes: murB (VA7868_01956, A0A1M5YSL6)
  UDP-N-acetyl-alpha-D-muramate + NADP(+) = UDP-N-acetyl-3-O-(1-carboxyvinyl)-alpha-D-glucosamine + NADPH + H(+) [RHEA:12248]
Member: glutamate racemase (EC 5.1.1.3). Genes: murI (VA7868_04559, A0A1M6F071)
  L-glutamate = D-glutamate [RHEA:12813]
Member: UDP-N-acetylmuramoyl-L-alanine--D-glutamate ligase (EC 6.3.2.9). Genes: murD (VA7868_00839, A0A1M5WRT2)
  UDP-N-acetyl-alpha-D-muramoyl-L-alanine + D-glutamate + ATP = UDP-N-acetyl-alpha-D-muramoyl-L-alanyl-D-glutamate + ADP + phosphate + H(+) [RHEA:16429]
Member: UDP-N-acetylglucosamine 1-carboxyvinyltransferase (EC 2.5.1.7). Genes: murA (VA7868_01162, A0A1M5XHI7)
  phosphoenolpyruvate + UDP-N-acetyl-alpha-D-glucosamine = UDP-N-acetyl-3-O-(1-carboxyvinyl)-alpha-D-glucosamine + phosphate [RHEA:18681]
Member: UDP-N-acetylmuramate--L-alanine ligase (EC 6.3.2.8). Genes: murC (VA7868_00836, A0A1M5WRV5)
  UDP-N-acetyl-alpha-D-muramate + L-alanine + ATP = UDP-N-acetyl-alpha-D-muramoyl-L-alanine + ADP + phosphate + H(+) [RHEA:23372]
Member: UDP-N-acetylmuramoyl-L-alanyl-D-glutamate--2,6-diaminopimelate ligase (EC 6.3.2.13). Genes: murE (VA7868_00842, A0A1M5WSE6)
  UDP-N-acetyl-alpha-D-muramoyl-L-alanyl-D-glutamate + meso-2,6-diaminopimelate + ATP = UDP-N-acetyl-alpha-D-muramoyl-L-alanyl-gamma-D-glutamyl-meso-2,6-diaminopimelate + ADP + phosphate + H(+) [RHEA:23676]
Member: peptidoglycan glycosyltransferase (EC 2.4.99.28). Genes: mrcA (VA7868_00026, A0A1M5U6U6), ftsW (VA7868_00838, A0A1M5WRP6), mrcB (VA7868_01599, A0A1M5YB74), mrdB (VA7868_02167, A0A1M5Z119), pbpF (VA7868_02844, A0A1M5ZKI5)
  [GlcNAc-(1->4)-Mur2Ac(oyl-L-Ala-gamma-D-Glu-L-Lys-D-Ala-D-Ala)](n)-di-trans,octa-cis-undecaprenyl diphosphate + beta-D-GlcNAc-(1->4)-Mur2Ac(oyl-L-Ala-gamma-D-Glu-L-Lys-D-Ala-D-Ala)-di-trans,octa-cis-undecaprenyl diphosphate = [GlcNAc-(1->4)-Mur2Ac(oyl-L-Ala-gamma-D-Glu-L-Lys-D-Ala-D-Ala)](n+1)-di-trans,octa-cis-undecaprenyl diphosphate + di-trans,octa-cis-undecaprenyl diphosphate + H(+) [RHEA:23708]
Member: UDP-N-acetylmuramoyl-tripeptide--D-alanyl-D-alanine ligase (EC 6.3.2.10). Genes: murF (VA7868_00841, A0A1M5WT43)
  D-alanyl-D-alanine + UDP-N-acetyl-alpha-D-muramoyl-L-alanyl-gamma-D-glutamyl-meso-2,6-diaminopimelate + ATP = UDP-N-acetyl-alpha-D-muramoyl-L-alanyl-gamma-D-glutamyl-meso-2,6-diaminopimeloyl-D-alanyl-D-alanine + ADP + phosphate + H(+) [RHEA:28374]
Member: phospho-N-acetylmuramoyl-pentapeptide-transferase (EC 2.7.8.13). Genes: mraY (VA7868_00840, A0A1M5WT85)
  UDP-N-acetyl-alpha-D-muramoyl-L-alanyl-gamma-D-glutamyl-meso-2,6-diaminopimeloyl-D-alanyl-D-alanine + di-trans,octa-cis-undecaprenyl phosphate = di-trans,octa-cis-undecaprenyl diphospho-N-acetyl-alpha-D-muramoyl-L-alanyl-D-glutamyl-meso-2,6-diaminopimeloyl-D-alanyl-D-alanine + UMP [RHEA:28386]
Member: undecaprenyldiphospho-muramoylpentapeptide beta-N-acetylglucosaminyltransferase (EC 2.4.1.227). Genes: murG (VA7868_00837, A0A1M5WR91)
  di-trans,octa-cis-undecaprenyl diphospho-N-acetyl-alpha-D-muramoyl-L-alanyl-D-glutamyl-meso-2,6-diaminopimeloyl-D-alanyl-D-alanine + UDP-N-acetyl-alpha-D-glucosamine = di-trans,octa-cis-undecaprenyl diphospho-[N-acetyl-alpha-D-glucosaminyl-(1->4)]-N-acetyl-alpha-D-muramoyl-L-alanyl-D-glutamyl-meso-2,6-diaminopimeloyl-D-alanyl-D-alanine + UDP + H(+) [RHEA:31227]
Other members. Genes: ftsI (VA7868_00843, A0A1M5WS36), murJ (VA7868_01537, A0A1M5Y8A1), spoVD (VA7868_02166, A0A1M5Z103), dacA (VA7868_02169, A0A1M5Z1D1), VA7868_02298 (A0A1M5Z541), ycfS (VA7868_03795, A0A1M6BGZ0)
